A KEGG organism pathway
Organism: Staphylococcus lutrae (Prokaryotes > Bacteria > Bacilli > Staphylococcus)
Derived from the reference map by orthology, which does not show that the pathway is active here.

[Interactions and regulation (reference wiring, genes placed by orthology)]
  B5P37_09480 [ptsI] activates B5P37_09475 [ptsH] by phosphorylation.
  B5P37_09475 [ptsH] activates B5P37_11215 [crr], the complex of B5P37_07290 [malX] + B5P37_11215 [crr], the complex of B5P37_06650 [treB] + B5P37_11215 [crr], the complex of B5P37_02955 [lacE] + B5P37_02960 [lacF], the complex of B5P37_10515 [celB] + B5P37_10525 [celA] + B5P37_10530 [celC], B5P37_02750 [cmtB]/B5P37_02740 [mtlA], the complex of B5P37_05485 [manZ] + B5P37_05490 [manY] + B5P37_05480 [manXa], the complex of B5P37_01265 [ulaA]/B5P37_05015 [ulaA] + B5P37_01255 [ulaC]/B5P37_05025 [ulaC] + B5P37_01260 [ulaB]/B5P37_05020 [ulaB], B5P37_11000 [ptsG] and B5P37_04655 [manP] by phosphorylation.
  B5P37_11215 [crr] is linked to D-Glucose 6-phosphate (relation type not given).
  The complex of B5P37_05485 [manZ] + B5P37_05490 [manY] + B5P37_05480 [manXa] is linked to D-Mannose 6-phosphate (relation type not given).
  B5P37_11000 [ptsG] is linked to D-Glucose 6-phosphate (relation type not given).
  The complex of B5P37_07290 [malX] + B5P37_11215 [crr] is linked to Maltose 6'-phosphate/D-Glucose 6-phosphate (relation type not given).
  B5P37_11215 [crr] is linked to Arbutin 6-phosphate/Salicin 6-phosphate/6-Phospho-beta-D-glucosyl-(1,4)-D-glucose (relation type not given).
  B5P37_11215 [crr] is linked to N-Acetylmuramic acid 6-phosphate (relation type not given).
  The complex of B5P37_06650 [treB] + B5P37_11215 [crr] is linked to alpha,alpha'-Trehalose 6-phosphate (relation type not given).
  B5P37_04655 [manP] activates D-Mannose 6-phosphate by phosphorylation.
  B5P37_02750 [cmtB]/B5P37_02740 [mtlA] is linked to D-Mannitol 1-phosphate (relation type not given).
  The complex of B5P37_02955 [lacE] + B5P37_02960 [lacF] is linked to Lactose 6'-phosphate (relation type not given).
  The complex of B5P37_01265 [ulaA]/B5P37_05015 [ulaA] + B5P37_01255 [ulaC]/B5P37_05025 [ulaC] + B5P37_01260 [ulaB]/B5P37_05020 [ulaB] is linked to L-Ascorbate 6-phosphate (relation type not given).
  The complex of B5P37_10515 [celB] + B5P37_10525 [celA] + B5P37_10530 [celC] is linked to N,N'-Diacetylchitobiose 6'-phosphate/6-Phospho-beta-D-glucosyl-(1,4)-D-glucose (relation type not given).
  B5P37_09475 [ptsH] activates B5P37_07915 [fruA] by phosphorylation.
  D-Glucose is linked to B5P37_11215 [crr] (relation type not given).
  D-Mannose is linked to the complex of B5P37_05485 [manZ] + B5P37_05490 [manY] + B5P37_05480 [manXa] (relation type not given).
  B5P37_07910 [fruK] is linked to beta-D-Fructose 1,6-bisphosphate (relation type not given).
  Maltose/D-Glucose is linked to the complex of B5P37_07290 [malX] + B5P37_11215 [crr] (relation type not given).
  D-Glucose/D-Glucoside is linked to B5P37_11000 [ptsG] (relation type not given).
  Arbutin/Salicin/Cellobiose is linked to B5P37_11215 [crr] (relation type not given).
  alpha,alpha-Trehalose is linked to the complex of B5P37_06650 [treB] + B5P37_11215 [crr] (relation type not given).
  N-Acetylmuramate is linked to B5P37_11215 [crr] (relation type not given).
  Lactose is linked to the complex of B5P37_02955 [lacE] + B5P37_02960 [lacF] (relation type not given).
  Mannitol is linked to B5P37_02750 [cmtB]/B5P37_02740 [mtlA] (relation type not given).
  D-Mannose activates B5P37_04655 [manP] by phosphorylation.
  Ascorbate is linked to the complex of B5P37_01265 [ulaA]/B5P37_05015 [ulaA] + B5P37_01255 [ulaC]/B5P37_05025 [ulaC] + B5P37_01260 [ulaB]/B5P37_05020 [ulaB] (relation type not given).
  Cellobiose/Chitobiose is linked to the complex of B5P37_10515 [celB] + B5P37_10525 [celA] + B5P37_10530 [celC] (relation type not given).

[Genes]
  B5P37_09480: phosphoenolpyruvate--protein phosphotransferase [K08483; EC 2.7.3.9]
  B5P37_09475: phosphocarrier protein HPr [K02784]
  B5P37_11000: PTS glucose transporter subunit IICBA [K20118; EC 2.7.1.199]
  B5P37_11215: PTS glucose transporter subunit IIA [K02777; EC 2.7.1.-]
  B5P37_07290: PTS glucose transporter subunit IIB [K02791; EC 2.7.1.199, 2.7.1.208]
  B5P37_06650: PTS trehalose transporter subunit IIBC [K02819; EC 2.7.1.201]
  B5P37_04655: PTS mannose transporter subunit IIABC [K25814; EC 2.7.1.191]
  B5P37_02750: PTS mannitol transporter subunit IIA [K02798; EC 2.7.1.197]
  B5P37_02740: PTS mannitol transporter subunit IICBA [K02800; EC 2.7.1.197]
  B5P37_02960: PTS lactose transporter subunit IIA [K02786; EC 2.7.1.207]
  B5P37_02955: PTS lactose transporter subunit IIBC [K02788; EC 2.7.1.207]
  B5P37_10530: PTS lactose/cellobiose transporter subunit IIA [K02759; EC 2.7.1.196, 2.7.1.205]
  B5P37_10525: PTS sugar transporter subunit IIB [K02760; EC 2.7.1.196, 2.7.1.205]
  B5P37_10515: PTS cellobiose transporter subunit IIC [K02761]
  B5P37_05480: PTS fructose transporter subunit IIA [K02793; EC 2.7.1.191]
  B5P37_05490: PTS fructose transporter subunit IIC [K02795]
  B5P37_05485: PTS fructose transporter subunit IID [K02796]
  B5P37_01255: PTS ascorbate transporter subunit IIA [K02821; EC 2.7.1.194]
  B5P37_05025: PTS ascorbate transporter subunit IIA [K02821; EC 2.7.1.194]
  B5P37_01260: PTS ascorbate transporter subunit IIB [K02822; EC 2.7.1.194]
  B5P37_05020: PTS lactose transporter subunit IIB [K02822; EC 2.7.1.194]
  B5P37_01265: PTS ascorbate transporter subunit IIC [K03475]
  B5P37_05015: PTS ascorbate transporter subunit IIC [K03475]
  B5P37_07915: PTS fructose transporter subunit IIC [K02770; EC 2.7.1.202]
  B5P37_07910: 1-phosphofructokinase [K00882; EC 2.7.1.56]

Name of this pathway: Phosphotransferase system (PTS) - Staphylococcus lutrae
KEGG pathway slz02060
Class: Environmental Information Processing > Membrane transport
